Organism: Veillonella rodentium. Proteins placed by automatic annotation (unreviewed entries).

Sub-pathway: menaquinol from 1,4-dihydroxy-2-naphthoate
Step 1 of 2: 1,4-dihydroxy-2-naphthoate polyprenyltransferase (EC 2.5.1.74). Genes: menA (SAMEA44547418_00427, A0A239YJR6)
  an all-trans-polyprenyl diphosphate + 1,4-dihydroxy-2-naphthoate + H(+) = a 2-demethylmenaquinol + CO2 + diphosphate [RHEA:26478]
Step 2 of 2: demethylmenaquinone methyltransferase (EC 2.1.1.163). Genes: ubiE (SAMEA44547418_00487, A0A239YLI0)
  a 2-demethylmenaquinol + S-adenosyl-L-methionine = a menaquinol + S-adenosyl-L-homocysteine + H(+) [RHEA:42640]

Not placed at a step:
Member: o-succinylbenzoate--CoA ligase (EC 6.2.1.26). Genes: menE (SAMEA44547418_00398, A0A239YIX7)
  2-succinylbenzoate + ATP + CoA = 2-succinylbenzoyl-CoA + AMP + diphosphate [RHEA:17009]
Member: 2-succinyl-5-enolpyruvyl-6-hydroxy-3-cyclohexene-1-carboxylic-acid synthase (EC 2.2.1.9). Genes: menD (SAMEA44547418_00395, A0A239YHE9)
  isochorismate + 2-oxoglutarate + H(+) = 5-enolpyruvoyl-6-hydroxy-2-succinyl-cyclohex-3-ene-1-carboxylate + CO2 [RHEA:25593]
Member: 2-succinyl-6-hydroxy-2,4-cyclohexadiene-1-carboxylate synthase (EC 4.2.99.20). Genes: menH (SAMEA44547418_00396, A0A239YHW4)
  5-enolpyruvoyl-6-hydroxy-2-succinyl-cyclohex-3-ene-1-carboxylate = (1R,6R)-6-hydroxy-2-succinyl-cyclohexa-2,4-diene-1-carboxylate + pyruvate [RHEA:25597]
Member: 1,4-dihydroxy-2-naphthoyl-CoA synthase (EC 4.1.3.36). Genes: menB (SAMEA44547418_00397, A0A239YKC2)
  2-succinylbenzoyl-CoA + H(+) = 1,4-dihydroxy-2-naphthoyl-CoA + H2O [RHEA:26562]
Other members. Genes: menC (SAMEA44547418_00399, A0A239YI96)

Pathway: menaquinone biosynthesis (quinol/quinone metabolism) in Veillonella rodentium.
